Organism: Caenorhabditis elegans

Inferred computationally, by protein orthology, from the curated human pathway; names of forms and residue numbers follow that pathway's proteins.

Steps (the source gives no order):

Step 1. SOAT can transport taurolithocholate-3-sulphate
Equation: taurolithocholate sulfate [extracellular region] + 2 Na+ [extracellular region] → taurolithocholate sulfate [cytosol] + 2 Na+ [cytosol]
Catalysed by: SLC10A6 (Y71G10AR.4) [plasma membrane], bile acid:sodium symporter activity
Where:
  taurolithocholate sulfate = taurolithocholic acid sulfate
References, PMID: 17491011

Step 2. CTL1-5 can mediate the uptake of choline
Equation: Cho [extracellular region] → Cho [cytosol]
Catalysed by: chtl-1 [plasma membrane], choline transmembrane transporter activity
Where:
  Cho = choline
References, PMID: 11068039, 11698453, 14973250, 15715662, 10677542
Follows, from another pathway: Acetylcholine clearance from synaptic cleft
Leads on, in another pathway, to: Synthesis of o-acetylcholine; Cho is phosphorylated to PCho by CHK dimer; choline(out) + n H(+)(in) = choline(in) + n H(+)(out)

Step 3. Sodium- and chloride-dependent choline transport by CHT
Equation: Na+ [extracellular region] + Cl- [extracellular region] + Cho [extracellular region] → Cl- [cytosol] + Cho [cytosol] + Na+ [cytosol]
Catalysed by: cho-1 [plasma membrane], choline transmembrane transporter activity
References, PMID: 11068039, 11027560
Leads on, in another pathway, to: Synthesis of o-acetylcholine

Genes (3): Y71G10AR.4, cho-1, chtl-1

Name of the pathway: SLC-mediated bile acid transport
Reactome R-CEL-9958517; GO: bile acid and bile salt transport (GO:0015721)

Parent pathway: SLC-mediated transport of organic anions

References, PMID: 11068039, 15715662